One subsystem of EMBL GEMs Leptolyngbya valderiana BDU 20041, a genome-scale metabolic model of Leptolyngbya valderiana BDU 20041: 67 reactions and 80 genes.
The model file names no subsystems; reactions are grouped by the subsystem or pathway that their identifiers have in BiGG, VMH, KEGG or MetaCyc, so a group may be only a fragment of its pathway.

reaction | equation | compartment | EC | gene rule | PMID
2hh24dd hydratase | H2O + 2-Hydroxyhepta-2-4-dienedioate → 2,4-Dihydroxyhept-2-enedioate | cytosol | - | WP_082901937.1 | -
2,4-dihydroxyhept-2-ene-1,7-dioic acid aldolase | 2,4-Dihydroxyhept-2-enedioate → Pyruvate + Succinic semialdehyde | cytosol | 4.1.2.52 | - | -
Methylisocitrate lyase | Methylisocitrate ⇌ Pyruvate + Succinate | cytosol | 4.1.3.30 | WP_063717515.1 or WP_063717776.1 | -
Arabinose-5-phosphate isomerase | D-Ribulose 5-phosphate ⇌ D-Arabinose 5-phosphate | cytosol | 5.3.1.13 | WP_063718878.1 | -
Acetate-CoA ligase (ADP-forming) | ATP + Coenzyme A + Propionate (n-C3:0) → ADP + Phosphate + Propanoyl-CoA | cytosol | 6.2.1.13 | - | -
2-methylcitrate synthase | H2O + Oxaloacetate + Propanoyl-CoA → 2-Methylcitrate + Coenzyme A + H+ | cytosol | 2.3.3.5 | - | -
2-methylcitrate dehydratase | 2-Methylcitrate → Cis-2-Methylaconitate + H2O | cytosol | 4.2.1.79 | - | -
2-methylisocitrate dehydratase | Cis-2-Methylaconitate + H2O ⇌ Methylisocitrate | cytosol | 4.2.1.99 | WP_063714723.1 or WP_063717788.1 or WP_082901769.1 | -
N-acetylmuramate 6-phosphate hydrolase | N-acetylmuramate 6-phosphate + H2O → N-Acetyl-D-glucosamine 6-phosphate + D-Lactate | cytosol | 4.2.1.126 | WP_063715622.1 | -
N-acetylmannosamine 6-phosphate epimerase | N-Acetyl-D-mannosamine 6-phosphate ⇌ N-Acetyl-D-glucosamine 6-phosphate | cytosol | 5.1.3.9 | WP_063718898.1 | -
N-Acetylneuraminate lyase | N-Acetylneuraminate → N-Acetyl-D-mannosamine + Pyruvate | cytosol | 4.1.3.3 | - | -
N-acetyl-D-mannosamine kinase | N-Acetyl-D-mannosamine + ATP → N-Acetyl-D-mannosamine 6-phosphate + ADP + H+ | cytosol | 2.7.1.60 | - | -
Alcohol dehydrogenase (glycerol) | D-Glyceraldehyde + H+ + Nicotinamide adenine dinucleotide - reduced ⇌ Glycerol + Nicotinamide adenine dinucleotide | cytosol | 1.1.1.72 | WP_063717413.1 or WP_063718834.1 | -
Glycerol kinase | ATP + Glycerol → ADP + Glycerol 3-phosphate + H+ | cytosol | 2.7.1.30 | WP_082901634.1 | -
Aldehyde dehydrogenase (phenylacetaldehyde, NAD) | H2O + Nicotinamide adenine dinucleotide + Phenylacetaldehyde ⇌ 2 H+ + Nicotinamide adenine dinucleotide - reduced + Phenylacetic acid | cytosol | 1.2.1.5 | WP_063719695.1 | -
Phenylacetate-CoA ligase | ATP + Coenzyme A + Phenylacetic acid → AMP + Phenylacetyl-CoA + Diphosphate | cytosol | 6.2.1.30 | WP_063714789.1 | -
Aldehyde dehydrogenase (butanal, NAD) | Butanal + H2O + Nicotinamide adenine dinucleotide → Butyrate (n-C4:0) + 2 H+ + Nicotinamide adenine dinucleotide - reduced | cytosol | - | WP_082901940.1 | -
Butyraldehyde:ferredoxin oxidoreductase | Butanal + H2O + Ferredoxin (oxidized form 4:2) ⇌ Butyrate (n-C4:0) + 3 H+ + Ferredoxin (reduced form 4:2) | cytosol | - | - | -
3-methyl-2-oxopentanoate dehydrogenase (ferredoxin) | (S)-3-Methyl-2-oxopentanoate + Coenzyme A + Ferredoxin (oxidized form 4:2) ⇌ CO2 + H+ + 2-Methylbutanoyl-CoA + Ferredoxin (reduced form 4:2) | cytosol | - | - | -
L-fucose isomerase | D Arabinose ⇌ D-Ribulose | cytosol | 5.3.1.3 | WP_063719283.1 | -
Arginine deiminase | L-Arginine + H2O → L-Citrulline + Ammonium | cytosol | 3.5.3.6 | WP_063716571.1 or WP_063717549.1 | -
3,5-cyclic-nucleotide phosphodiesterase | H2O + Cyclic diguanosine monophosphate → H+ + 5-Phosphoguanylyl(3->5)guanosine | cytosol | - | WP_063716413.1 or WP_063717061.1 or WP_063717062.1 or WP_063717626.1 or WP_063717707.1 or WP_063718043.1 or WP_063719078.1 or WP_063719483.1 or WP_082901186.1 or WP_082901314.1 or WP_082901548.1 | -
Cytidine hydrolase | Cytidine + H2O → Cytosine + D-Ribose | cytosol | 3.2.2.8 | WP_063714807.1 | -
Ribokinase | ATP + D-Ribose → ADP + H+ + Alpha-D-Ribose 5-phosphate | cytosol | 2.7.1.15 | WP_063718995.1 | -
Phosphopentomutase | Alpha-D-Ribose 1-phosphate ⇌ Alpha-D-Ribose 5-phosphate | cytosol | 5.4.2, 5.4.2.2, 5.4.2.7 | WP_063714869.1 | -
D(-)-tartrate dehydratase | D-tartrate → H2O + Oxaloacetate | cytosol | 4.2.1.81 | WP_063719266.1 | -
Formyl-CoA Transferase | Formyl-CoA + Oxalate ⇌ Formate + Oxalyl-CoA | cytosol | 2.8.3.16 | WP_063718219.1 | -
A-galactosidase (melibiose) | H2O + Melibiose → D-Galactose + D-Glucose | cytosol | 3.2.1.22 | WP_063716167.1 | -
Galactokinase | ATP + D-Galactose ⇌ ADP + Alpha-D-Galactose 1-phosphate + H+ | cytosol | 2.7.1.6 | - | -
UDPglucose--hexose-1-phosphate uridylyltransferase | Alpha-D-Galactose 1-phosphate + UDPglucose ⇌ D-Glucose 1-phosphate + UDPgalactose | cytosol | 2.7.7.12 | WP_063717142.1 | -
Phosphoglucomutase | D-Glucose 1-phosphate ⇌ D-Glucose 6-phosphate | cytosol | 5.4.2.5 | WP_063714881.1 or WP_063715091.1 or WP_063716950.1 | -
Alpha,alpha-trehalose-phosphate synthase (UDP-forming) | D-Glucose 6-phosphate + UDPglucose → H+ + Alpha,alpha'-Trehalose 6-phosphate + UDP | cytosol | 2.4.1.15 | WP_082901696.1 | -
Trehalose-phosphatase | H2O + Alpha,alpha'-Trehalose 6-phosphate → Phosphate + Trehalose | cytosol | 3.1.3.12 | WP_082901696.1 | -
Maltose trehalose isomerase | Trehalose ⇌ Maltose | cytosol | 5.4.99.16 | WP_063714774.1 | -
UDPglucose 4-epimerase | UDPglucose ⇌ UDPgalactose | cytosol | 5.1.3.2 | WP_063716013.1 or WP_063716073.1 or WP_063716245.1 or WP_063716587.1 or WP_063716861.1 or WP_074170772.1 or WP_082901521.1 or WP_082901824.1 | -
Galactitol-1-phosphate dehydrogenase | Galactitol 1-phosphate + Nicotinamide adenine dinucleotide ⇌ H+ + Nicotinamide adenine dinucleotide - reduced + D-Tagatose 6-phosphate | cytosol | 1.1.1.251, 1.1.1. | - | -
Phosphofructokinase | ATP + D-Tagatose 6-phosphate → ADP + H+ + D-Tagatose 1,6-biphosphate | cytosol | 2.7.1.56 | WP_063715892.1 | -
Tagatose-bisphosphate aldolase | D-Tagatose 1,6-biphosphate ⇌ Dihydroxyacetone phosphate + Glyceraldehyde 3-phosphate | cytosol | 4.1.2.40 | - | -
Gluconokinase | ATP + D-Gluconate → 6-Phospho-D-gluconate + ADP + H+ | cytosol | 2.7.1.12 | WP_082901729.1 | -
Hydroxypyruvate isomerase | Hydroxypyruvate ⇌ 2-Hydroxy-3-oxopropanoate | cytosol | 5.3.1.22 | - | -
Hydroxypyruvate reductase (NADH) | H+ + Hydroxypyruvate + Nicotinamide adenine dinucleotide - reduced → (R)-Glycerate + Nicotinamide adenine dinucleotide | cytosol | 1.1.1.81 | WP_063715976.1 or WP_063716061.1 or WP_063717268.1 or WP_063718574.1 | -
Ketoinositol reductase | Myo-Inositol + Nicotinamide adenine dinucleotide phosphate ⇌ H+ + Nicotinamide adenine dinucleotide phosphate - reduced + 2-Inosose | cytosol | - | - | -
B-galactosidase | H2O + Lactose → D-Galactose + D-Glucose | periplasm | 3.2.1.23 | WP_082901703.1 | -
Lactaldehyde dehydrogenase | H2O + L-Lactaldehyde + Nicotinamide adenine dinucleotide → 2 H+ + L-Lactate + Nicotinamide adenine dinucleotide - reduced | cytosol | 1.2.1.22 | WP_063718834.1 or WP_082901940.1 | -
Lacaldehyde reductase (S-propane-1,2-diol forming) | H+ + L-Lactaldehyde + Nicotinamide adenine dinucleotide - reduced ⇌ (S)-Propane-1,2-diol + Nicotinamide adenine dinucleotide | cytosol | 1.1.1.77 | WP_063718249.1 | -
Maltodextrin glucosidase (maltoheptaose) | H2O + Maltoheptaose → D-Glucose + Maltohexaose | cytosol | 3.2.1.20 | WP_063714787.1 or WP_063716167.1 | -
Maltodextrin glucosidase (maltohexaose) | H2O + Maltohexaose → D-Glucose + Maltopentaose | cytosol | 3.2.1.20 | WP_063714787.1 or WP_063716167.1 | -
Maltodextrin glucosidase (maltopentaose) | H2O + Maltopentaose → D-Glucose + Maltotetraose | cytosol | 3.2.1.74 | WP_063714787.1 or WP_063716167.1 | -
Maltodextrin glucosidase (maltotetraose) | H2O + Maltotetraose → D-Glucose + Maltotriose | cytosol | - | WP_063714787.1 or WP_063716167.1 | -
Maltodextrin glucosidase (maltotriose) | H2O + Maltotriose → D-Glucose + Maltose | cytosol | 3.2.1.20 | WP_063714787.1 or WP_063716167.1 | -
Methylmalonyl-CoA mutase | Succinyl-CoA → (S)-Methylmalonyl-CoA | cytosol | - | WP_082901878.1 | -
Phosphoglycolate phosphatase | 2-Phosphoglycolate + H2O → Glycolate + Phosphate | cytosol | 3.1.3.18 | WP_063716950.1 or WP_082901767.1 | -
Glycolate oxidase | Glycolate + Ubiquinone-8 → Glyoxylate + Ubiquinol-8 | cytosol | - | WP_082901754.1 or (WP_063719196.1 and WP_063719197.1) or (WP_063717998.1 and WP_063718000.1 and WP_063719196.1) or (WP_063719196.1 and WP_063719197.1 and WP_063719199.1) | -
Glycolate oxidase | Glycolate + Menaquinone 8 → Glyoxylate + Menaquinol 8 | cytosol | - | WP_082901754.1 or (WP_063719196.1 and WP_063719197.1) or (WP_063717998.1 and WP_063718000.1 and WP_063719196.1) or (WP_063719196.1 and WP_063719197.1 and WP_063719199.1) | -
Glycolate oxidase | 2-Demethylmenaquinone 8 + Glycolate → 2-Demethylmenaquinol 8 + Glyoxylate | cytosol | - | WP_082901754.1 or (WP_063719196.1 and WP_063719197.1) or (WP_063717998.1 and WP_063718000.1 and WP_063719196.1) or (WP_063719196.1 and WP_063719197.1 and WP_063719199.1) | -
Phosphomannomutase | D-Mannose 1-phosphate ⇌ D-Mannose 6-phosphate | cytosol | 5.4.2.8 | WP_063718790.1 or WP_082901293.1 or WP_082901709.1 | -
Mannose-6-phosphate isomerase | D-Mannose 6-phosphate ⇌ D-Fructose 6-phosphate | cytosol | 5.3.1.8 | WP_017661813.1 or WP_063717108.1 or WP_063717888.1 or WP_082901475.1 | -
Mannose 6-phosphate phosphatase | H2O + D-Mannose 6-phosphate → D-Mannose + Phosphate | cytosol | - | WP_063718231.1 | -
Phosphopentomutase 2 (deoxyribose) | 2-Deoxy-D-ribose 1-phosphate ⇌ 2-Deoxy-D-ribose 5-phosphate | cytosol | 5.4.2.7 | - | -
Deoxyribose-phosphate aldolase | 2-Deoxy-D-ribose 5-phosphate → Acetaldehyde + Glyceraldehyde 3-phosphate | cytosol | 4.1.2.4 | WP_063716705.1 or WP_082901261.1 | -
Aldehyde dehydrogenase (acetaldehyde, NAD) | Acetaldehyde + H2O + Nicotinamide adenine dinucleotide → Acetate + 2 H+ + Nicotinamide adenine dinucleotide - reduced | cytosol | 1.2.1.5 | WP_063718249.1 or WP_082901940.1 | -
Sucrose hydrolyzing enzyme | H2O + Sucrose → D-Fructose + D-Glucose | cytosol | 3.2.1.48 | WP_063714787.1 | -
Hexokinase (D-fructose:ATP) | ATP + D-Fructose → ADP + D-Fructose 6-phosphate + H+ | cytosol | 2.7.1.4 | WP_063716826.1 or WP_063717651.1 | -
Taurine dioxygenase | 2-Oxoglutarate + O2 + Taurine → Aminoacetaldehyde + CO2 + H+ + Sulfite + Succinate | cytosol | 1.14.11.17 | WP_082901923.1 | -
Uridine hydrolase | H2O + Uridine → D-Ribose + Uracil | cytosol | 3.2.2.3 | WP_063714807.1 | -
Xylose isomerase | D-Xylose ⇌ D-Xylulose | cytosol | 5.3.1.5 | - | -
Xylulokinase | ATP + D-Xylulose → ADP + H+ + D-Xylulose 5-phosphate | cytosol | 2.7.1.17 | WP_063718087.1 | -

Genes: WP_082901937.1, WP_063718878.1, WP_063715622.1, WP_063717413.1, WP_063718834.1, WP_063719695.1, WP_063718249.1, WP_082901940.1, WP_063718898.1, WP_063719283.1, WP_063716571.1, WP_063717549.1, WP_063716413.1, WP_063717061.1, WP_063717062.1, WP_063717626.1, WP_063717707.1, WP_063718043.1, WP_063719078.1, WP_063719483.1, WP_082901186.1, WP_082901314.1, WP_082901548.1, WP_063714807.1, WP_063716705.1, WP_082901261.1, WP_063719266.1, WP_063718219.1, WP_063716167.1, WP_082901754.1, WP_063719196.1, WP_063719197.1, WP_063717998.1, WP_063718000.1, WP_063719199.1, WP_082901634.1, WP_082901729.1, WP_063716826.1, WP_063717651.1, WP_063715976.1, WP_063716061.1, WP_063717268.1, WP_063718574.1, WP_082901703.1, WP_017661813.1, WP_063717108.1, WP_063717888.1, WP_082901475.1, WP_063717515.1, WP_063717776.1, WP_063714723.1, WP_063717788.1, WP_082901769.1, WP_063714787.1, WP_082901878.1, WP_063718231.1, WP_063714774.1, WP_063714789.1, WP_063715892.1, WP_063716950.1, WP_082901767.1, WP_063714881.1, WP_063715091.1, WP_063718790.1, WP_082901293.1, WP_082901709.1, WP_063714869.1, WP_063718995.1, WP_082901923.1, WP_082901696.1, WP_063716013.1, WP_063716073.1, WP_063716245.1, WP_063716587.1, WP_063716861.1, WP_074170772.1, WP_082901521.1, WP_082901824.1, WP_063717142.1, WP_063718087.1

Subsystem: Alternate Carbon Metabolism